DNA damage response > mismatch repair (MMR) > MSH2-x mismatch repair heterodimer components
Fragaria vesca, MapMan bin assignment (PLAZA 5.0)

Identifier: 14.7.1
Parent bin: DNA damage response > mismatch repair (MMR)
Child terms with annotated genes: DNA damage response > mismatch repair (MMR) > MSH2-x mismatch repair heterodimer components > component MSH2 (1); DNA damage response > mismatch repair (MMR) > MSH2-x mismatch repair heterodimer components > component MSH3 (1); DNA damage response > mismatch repair (MMR) > MSH2-x mismatch repair heterodimer components > component MSH6 (1); DNA damage response > mismatch repair (MMR) > MSH2-x mismatch repair heterodimer components > component MSH7 (1)

DNA damage response > mismatch repair (MMR) > MSH2-x mismatch repair heterodimer components > component MSH2 (1):
- FvH4_5g12700

DNA damage response > mismatch repair (MMR) > MSH2-x mismatch repair heterodimer components > component MSH3 (1):
FvH4_7g29360

DNA damage response > mismatch repair (MMR) > MSH2-x mismatch repair heterodimer components > component MSH6 (1):
- FvH4_5g39410

DNA damage response > mismatch repair (MMR) > MSH2-x mismatch repair heterodimer components > component MSH7 (1):
FvH4_1g05130
